One subsystem of EMBL GEMs Runella limosa DSM 17973, a genome-scale metabolic model of Runella limosa DSM 17973: 17 reactions and 16 genes.
The model file names no subsystems; reactions are grouped by the subsystem or pathway that their identifiers have in BiGG, VMH, KEGG or MetaCyc, so a group may be only a fragment of its pathway.

1. 3-hydroxyisobutyryl-CoA hydrolase, EC 3.1.2.4
   H2O + (S)-3-Hydroxyisobutyryl-CoA => CoA + H+ + 3-Hydroxy-2-methylpropanoate  (cytosol)

2. Acetolactate synthase, EC 2.2.1.6
   H+ + 2 Pyruvate => (S)-2-Acetolactate + CO2  (cytosol)
   Genes: WP_028522061.1 and WP_028522062.1

3. Ketol-acid reductoisomerase (2,3-dihydroxy-3-methylbutanoate), EC 1.1.1.86
   (R)-2,3-Dihydroxy-3-methylbutanoate + NADP+ <=> (S)-2-Acetolactate + H+ + NADPH  (cytosol)

4. Acyl CoA dehydrogenase  isobutyryl CoA, EC 1.3.99.2
   O2 + 2 Isobutyryl-CoA => 2 H2O + 2 2-Methylprop-2-enoyl-CoA  (cytosol)
   Genes: WP_028522274.1 or WP_028523707.1

5. Dihydroxy-acid dehydratase (2,3-dihydroxy-3-methylbutanoate), EC 4.2.1.9
   (R)-2,3-Dihydroxy-3-methylbutanoate => 3-Methyl-2-oxobutanoate + H2O  (cytosol)
   Genes: WP_028522060.1 or WP_028522496.1

6. 2-isopropylmalate synthase, EC 2.3.3.13
   3-Methyl-2-oxobutanoate + Acetyl-CoA + H2O => 3-Carboxy-3-hydroxy-4-methylpentanoate + CoA + H+  (cytosol)
   Genes: WP_037298974.1 or WP_084332104.1

7. 2-isopropylmalate hydratase, EC 4.2.1.33
   2-Isopropylmaleate + H2O <=> 3-Carboxy-3-hydroxy-4-methylpentanoate  (cytosol)
   Genes: WP_028522072.1 or (WP_028522072.1 and WP_028522073.1)

8. Valine transaminase, EC 2.6.1.6
   2-Oxoglutarate + L-Valine <=> 3-Methyl-2-oxobutanoate + L-Glutamate  (cytosol)
   Genes: WP_028522499.1 or WP_028523141.1

9. Isoleucine transaminase, EC 2.6.1.42
   2-Oxoglutarate + L-Isoleucine <=> (S)-3-Methyl-2-oxopentanoate + L-Glutamate  (cytosol)
   Genes: WP_028522499.1 or WP_028523141.1

10. Leucine transaminase, EC 2.6.1.67
   2-Oxoglutarate + L-Leucine <=> 4-Methyl-2-oxopentanoate + L-Glutamate  (cytosol)
   Genes: WP_028522499.1 or WP_028523141.1

11. 3-isopropylmalate dehydrogenase, EC 1.1.1.85
   3-Carboxy-2-hydroxy-4-methylpentanoate + NAD+ => 3-Carboxy-4-methyl-2-oxopentanoate + H+ + NADH  (cytosol)
   Genes: WP_028522076.1

12. 2-Oxo-4-methyl-3-carboxypentanoate decarboxylation, EC 1.1.1.85
   3-Carboxy-4-methyl-2-oxopentanoate + H+ => 4-Methyl-2-oxopentanoate + CO2  (cytosol)
   Genes: none (spontaneous)

13. 3-isopropylmalate dehydratase, EC 4.2.1.33
   3-Carboxy-2-hydroxy-4-methylpentanoate <=> 2-Isopropylmaleate + H2O  (cytosol)
   Genes: WP_028522072.1 or (WP_028522072.1 and WP_028522073.1)

14. L-threonine deaminase, EC 4.3.1.19
   L-Threonine => 2-Oxobutanoate + Ammonium  (cytosol)
   Genes: WP_028522066.1 or WP_028522917.1 or WP_037302382.1

15. 2-aceto-2-hydroxybutanoate synthase, EC 2.2.1.6
   2-Oxobutanoate + H+ + Pyruvate => (S)-2-Aceto-2-hydroxybutanoate + CO2  (cytosol)
   Genes: WP_028522061.1 and WP_028522062.1

16. Ketol-acid reductoisomerase (2-Acetolactate), EC 1.1.1.86
   (S)-2-Aceto-2-hydroxybutanoate + H+ + NADPH <=> (R)-2,3-Dihydroxy-3-methylpentanoate + NADP+  (cytosol)

17. Dihydroxy-acid dehydratase (2,3-dihydroxy-3-methylpentanoate), EC 4.2.1.9
   (R)-2,3-Dihydroxy-3-methylpentanoate => (S)-3-Methyl-2-oxopentanoate + H2O  (cytosol)
   Genes: WP_028522060.1 or WP_028522496.1

Subsystem: Valine, leucine, and isoleucine metabolism